One subsystem of Gut microbiome atlas model msp_0500, a genome-scale metabolic model of unclassified Erysipelotrichaceae (metagenomic species pangenome msp_0500): 4 reactions.
The model file names no subsystems; reactions are grouped by the subsystem or pathway that their identifiers have in BiGG, VMH, KEGG or MetaCyc, so a group may be only a fragment of its pathway.

- Phosphate + Acetyl-CoA + H+ ⇌ CoA + Acetylphosphate in the cytosol. Acetyl-CoA:orthophosphate acetyltransferase (EC 2.3.1.8), no gene assigned.
- ADP + Acetylphosphate → ATP + Acetate + H+ in the cytosol. ATP:acetate phosphotransferase (EC 2.7.2.1, 2.7.2.15), no gene assigned.
- 2-Oxoglutarate + Taurine ⇌ L-Glutamate + Sulfoacetaldehyde in the cytosol. Taurine:2-oxoglutarate aminotransferase (EC 2.6.1.55), no gene assigned.
- H2O + NAD + 3-Sulfinoalanine → NADH + H+ + L-Cysteate in the cytosol. rxn01758, no gene assigned.

Subsystem: Taurine and hypotaurine metabolism